Organism: Salvia bowleyana
Source: MapMan bin assignment (PLAZA 5.0)

NOC complexes (8):
SalBow7G2721, SalBow6G4089, SalBow6G5915, SalBow8G5525, SalBow4G1919, SalBow6G0067, SalBow1G6550, SalBow2G0823

Factor (2):
SalBow4G0748, SalBow5G1849

ATP-dependent factor (1):
SalBow6G4013

Factor (4):
SalBow7G4533, SalBow2G2903, SalBow1G5695, SalBow2G2895

Factor (1):
SalBow6G0908

MapMan bin: Protein biosynthesis > ribosome biogenesis > large ribosomal subunit (LSU) > LSU processome > pre-60S ribosomal subunit nuclear export
Identifier: 17.1.2.2.2
Parent bin: Protein biosynthesis > ribosome biogenesis > large ribosomal subunit (LSU) > LSU processome
Child terms with annotated genes: Protein biosynthesis > ribosome biogenesis > large ribosomal subunit (LSU) > LSU processome > pre-60S ribosomal subunit nuclear export > NOC export complexes (8); Protein biosynthesis > ribosome biogenesis > large ribosomal subunit (LSU) > LSU processome > pre-60S ribosomal subunit nuclear export > export factor (ARX1) (2); Protein biosynthesis > ribosome biogenesis > large ribosomal subunit (LSU) > LSU processome > pre-60S ribosomal subunit nuclear export > ATP-dependent export factor (MDN1) (1); Protein biosynthesis > ribosome biogenesis > large ribosomal subunit (LSU) > LSU processome > pre-60S ribosomal subunit nuclear export > export factor (NMD3) (4); Protein biosynthesis > ribosome biogenesis > large ribosomal subunit (LSU) > LSU processome > pre-60S ribosomal subunit nuclear export > export factor (MRT4) (1)
